One subsystem of EMBL GEMs Hirschia baltica ATCC 49814, a genome-scale metabolic model of Hirschia baltica ATCC 49814: 3 reactions and 1 gene.
The model file names no subsystems; reactions are grouped by the subsystem or pathway that their identifiers have in BiGG, VMH, KEGG or MetaCyc, so a group may be only a fragment of its pathway.

- ATP + Deoxyadenosine -> ADP + DAMP + H+ in the cytosol. Deoxyadenosine kinase (EC 2.7.1.76), no gene assigned.
- ATP + Deoxyguanosine -> ADP + DGMP + H+ in the cytosol. Deoxyguanosine kinase (EC 2.7.1.113, 2.7.1.145, 2.7.1.74), no gene assigned.
- ATP + IDP -> ADP + ITP in the cytosol. Nucleoside diphosphate kinase  ATPIDP (EC 2.7.4.6), encoded by WP_083773150.1.

Subsystem: Purine metabolism